MapMan bin: Coenzyme metabolism > prenylquinone biosynthesis > accessory protein activities
Species: Avicennia marina
Database: MapMan bin assignment (PLAZA 5.0)
Identifier: 7.8.5
Parent bin: Coenzyme metabolism > prenylquinone biosynthesis
Child terms with annotated genes: Coenzyme metabolism > prenylquinone biosynthesis > accessory protein activities > accessory protein (COQ4) (1); Coenzyme metabolism > prenylquinone biosynthesis > accessory protein activities > ABC1-type kinase (COQ8) (1); Coenzyme metabolism > prenylquinone biosynthesis > accessory protein activities > accessory protein (COQ9) (1)

Coenzyme metabolism > prenylquinone biosynthesis > accessory protein activities > accessory protein (COQ4) (1):
MSTRG.7738

Coenzyme metabolism > prenylquinone biosynthesis > accessory protein activities > ABC1-type kinase (COQ8) (1):
MSTRG.18053

Coenzyme metabolism > prenylquinone biosynthesis > accessory protein activities > accessory protein (COQ9) (1):
MSTRG.10500
